MapMan bin: Protein modification > glycosylation > N-linked glycosylation > complex N-glycan maturation
Species: Physcomitrium patens
Database: MapMan bin assignment (MapMan store resource 542)
Identifier: 18.1.1.6
Parent bin: Protein modification > glycosylation > N-linked glycosylation
Child terms with annotated genes: Protein modification > glycosylation > N-linked glycosylation > complex N-glycan maturation > class-I glucosidase I (1); Protein modification > glycosylation > N-linked glycosylation > complex N-glycan maturation > alpha-1,4-fucosyltransferase (1); Protein modification > glycosylation > N-linked glycosylation > complex N-glycan maturation > class-II glucosidase II heterodimer (2); Protein modification > glycosylation > N-linked glycosylation > complex N-glycan maturation > class-I alpha-mannosidase I (2); Protein modification > glycosylation > N-linked glycosylation > complex N-glycan maturation > class-II alpha-mannosidase II (1); Protein modification > glycosylation > N-linked glycosylation > complex N-glycan maturation > N-acetylglucosamine transferase (GnT-I) (2); Protein modification > glycosylation > N-linked glycosylation > complex N-glycan maturation > N-acetylglucosaminyltransferase (GnT-II) (2); Protein modification > glycosylation > N-linked glycosylation > complex N-glycan maturation > beta-1,2-xylosyltransferase (1); Protein modification > glycosylation > N-linked glycosylation > complex N-glycan maturation > alpha-1,3-fucosyltransferase (1)

Protein modification > glycosylation > N-linked glycosylation > complex N-glycan maturation > class-I glucosidase I (1):
- pp3c11_13660v3.1

Protein modification > glycosylation > N-linked glycosylation > complex N-glycan maturation > alpha-1,4-fucosyltransferase (1):
- pp3c18_90v3.1

Protein modification > glycosylation > N-linked glycosylation > complex N-glycan maturation > class-II glucosidase II heterodimer (2):
pp3c19_4120v3.1, pp3c22_18260v3.1

Protein modification > glycosylation > N-linked glycosylation > complex N-glycan maturation > class-I alpha-mannosidase I (2):
pp3c23_3680v3.1, pp3c24_6140v3.1

Protein modification > glycosylation > N-linked glycosylation > complex N-glycan maturation > class-II alpha-mannosidase II (1):
pp3c23_10010v3.1

Protein modification > glycosylation > N-linked glycosylation > complex N-glycan maturation > N-acetylglucosamine transferase (GnT-I) (2):
- pp3c22_17330v3.1
- pp3c12_4490v3.1

Protein modification > glycosylation > N-linked glycosylation > complex N-glycan maturation > N-acetylglucosaminyltransferase (GnT-II) (2):
- pp3c12_25130v3.1
- pp3c8_6700v3.1

Protein modification > glycosylation > N-linked glycosylation > complex N-glycan maturation > beta-1,2-xylosyltransferase (1):
- pp3c14_26580v3.1

Protein modification > glycosylation > N-linked glycosylation > complex N-glycan maturation > alpha-1,3-fucosyltransferase (1):
pp3c11_22030v3.1
